RNA polymerase - Yersinia pestis CO92 (biovar Orientalis)
KEGG pathway ype03020
Organism: Yersinia pestis CO92 (biovar Orientalis) (Prokaryotes > Bacteria > Enterobacteria > Yersinia)
The steps and any description are KEGG's general ones. This genome's genes are matched to them by orthology.
Class: Genetic Information Processing > Transcription

Genes
* groN (YPO3747): DNA-directed RNA polymerase beta chain [K03043; EC 2.7.7.6]
* rpoC (YPO3746): DNA-directed RNA polymerase beta' chain [K03046; EC 2.7.7.6]
* rpoA (YPO0234): DNA-directed RNA polymerase alpha chain [K03040; EC 2.7.7.6]
* rpoZ (YPO0039): DNA-directed RNA polymerase, omega chain [K03060; EC 2.7.7.6]
